Protein modification > phosphorylation > TKL protein kinase superfamily > G-Lectin protein kinase families > protein kinase (SD-2)
Sorghum bicolor, MapMan bin assignment (PLAZA 5.0)

Identifier: 18.4.1.24.2
Parent bin: Protein modification > phosphorylation > TKL protein kinase superfamily > G-Lectin protein kinase families

Genes assigned to this bin (31):
LOC8066276, LOC8078927, LOC8079900, LOC8076146, LOC8079311, LOC8061837, LOC8056568, LOC8072696, LOC8066648, LOC8083758, LOC8070717, LOC8080500, LOC8065265, LOC8078505, LOC8080827, LOC8061838, LOC8060841, LOC8063992, LOC8058146, LOC8079310, Sobic.005G037100, LOC8056315, LOC8086136, LOC8073017, LOC8080181,
LOC8062459, LOC8062102, LOC8078297, LOC8072158, Sobic.007G200300, LOC8073820
